Mycolic acid biosynthesis in Streptomyces violaceus subsp. violarus

Class: Lipid metabolism. Proteins placed by automatic annotation (unreviewed entries).

Member: enoyl-[acyl-carrier-protein] reductase (NADH) (EC 1.3.1.9). Genes: FHS41_004707 (A0A7W4ZT25), FHS41_008183 (A0A7W4ZZS4)
  a 2,3-saturated acyl-[ACP] + NAD(+) = a (2E)-enoyl-[ACP] + NADH + H(+) [RHEA:10240]
